L-threonine degradation via oxydo-reductase pathway in Runella rosea

Class: Amino-acid degradation. Proteins placed by automatic annotation (unreviewed entries).

Sub-pathway: glycine from L-threonine
Step 2 of 2: glycine C-acetyltransferase (EC 2.3.1.29). Genes: kbl (DR864_06525, A0A344TFI9)
  glycine + acetyl-CoA = (2S)-2-amino-3-oxobutanoate + CoA [RHEA:20736]
